Target: CCDC159
Organism: Homo sapiens
Evidence: text mining, prediction, high-throughput screens or automatic expansion of pathway diagrams; not curated as such by hand
Identifier: P0C7I6
Protein name: Coiled-coil domain-containing protein 159

Text-mined or predicted regulation:
- Transcription factors without a cited paper, each regulates transcription of CCDC159: CEBPA [HOCOMOCO, PAZAR, DoRothEA confidence C]; CEBPZ, KLF13 [ReMap, DoRothEA confidence D]; CTCF, EGR1, ETS1, FOS, TFAP2C [PAZAR, DoRothEA confidence D]; FOXA1 [ENCODE-proximal]